A KEGG organism pathway
Organism: Kovacikia minuta (Prokaryotes > Bacteria > Cyanobacteriota > Kovacikia)
The steps and any description are KEGG's general ones. This genome's genes are matched to them by orthology.

## Reactions
* 7-Methyl-3-oxo-6-octenoyl-CoA => 5-Methylhex-4-enoyl-CoA. 7-Methyl-3-oxo-6-octenoyl-CoA + CoA <=> 5-Methylhex-4-enoyl-CoA + Acetyl-CoA (R08091, EC 2.3.1.16). Catalysed by acetyl-CoA acyltransferase: K9N68_04305.
* 5-Methyl-3-oxo-4-hexenoyl-CoA => 3-Methylcrotonyl-CoA. 5-Methyl-3-oxo-4-hexenoyl-CoA + CoA <=> 3-Methylcrotonyl-CoA + Acetyl-CoA (R08095, EC 2.3.1.16). Catalysed by acetyl-CoA acyltransferase: K9N68_04305.

The pathway described above: Pinene, camphor and geraniol degradation - Kovacikia minuta
KEGG pathway kov00907
Class: Metabolism > Metabolism of terpenoids and polyketides
